AGORA2 Brachyspira pilosicoli WesB: Others
Organism: Brachyspira pilosicoli WesB
3 reactions and 5 genes.

- NADP+ + Protein dithiol ⇌ H+ + NADPH + Protein disulfide in the cytosol. NADPH protein-disulfide oxidoreductase, encoded by WESB_RS05880 or WESB_RS03360. MetaNetX MNXR7442.
- ATP + Dephospho-CoA + H+ ⇌ Adenine + 2-(5-triphosphoribosyl)-3-dephospho-CoA in the cytosol. triphosphoribosyl-dephospho-CoA synthase, encoded by WESB_RS02370.
- H2O + Peptide-L-methionine + Oxidized thioredoxin ⇌ Peptide-L-methionine (R)-S-oxide + Reduced thioredoxin in the cytosol. Peptide-methionine thioredoxin-disulfide S-oxidoreductase, encoded by WESB_RS08445 or WESB_RS02830. MetaNetX MNXR85179.